A KEGG organism pathway
Organism: Sinorhizobium alkalisoli (Prokaryotes > Bacteria > Alphaproteobacteria > Sinorhizobium)
The steps and any description are KEGG's general ones. This genome's genes are matched to them by orthology.

Reaction sequence 1
1. Pyruvate + Thiamin diphosphate => 2-(alpha-Hydroxyethyl)thiamine diphosphate. Pyruvate + Thiamin diphosphate <=> 2-(alpha-Hydroxyethyl)thiamine diphosphate + CO2 (R00014, EC 1.2.4.1). Catalysed by pyruvate dehydrogenase E1 component subunit alpha: EKH55_1219; pyruvate dehydrogenase E1 component subunit beta: EKH55_1220; pyruvate dehydrogenase E1 component: EKH55_4555, EKH55_5811.
2. 2-(alpha-Hydroxyethyl)thiamine diphosphate + Enzyme N6-(lipoyl)lysine <=> [Dihydrolipoyllysine-residue acetyltransferase] S-acetyldihydrolipoyllysine + Thiamin diphosphate (R03270, EC 1.2.4.1). Catalysed by pyruvate dehydrogenase E1 component subunit alpha: EKH55_1219; pyruvate dehydrogenase E1 component subunit beta: EKH55_1220; pyruvate dehydrogenase E1 component: EKH55_4555, EKH55_5811.
3. [Dihydrolipoyllysine-residue acetyltransferase] S-acetyldihydrolipoyllysine => Acetyl-CoA + Enzyme N6-(dihydrolipoyl)lysine. Acetyl-CoA + Enzyme N6-(dihydrolipoyl)lysine <=> CoA + [Dihydrolipoyllysine-residue acetyltransferase] S-acetyldihydrolipoyllysine (R02569, EC 2.3.1.12). Catalysed by pyruvate dehydrogenase E2 component (dihydrolipoyllysine-residue acetyltransferase): EKH55_1221, EKH55_4885.
* Alternative to steps 1-3: Pyruvate => Acetyl-CoA. Pyruvate + CoA + NAD+ <=> Acetyl-CoA + CO2 + NADH + H+ (R00209, EC 1.2.1.104). Catalysed by pyruvate dehydrogenase E1 component subunit alpha: EKH55_1219; pyruvate dehydrogenase E1 component subunit beta: EKH55_1220; pyruvate dehydrogenase E1 component: EKH55_4555, EKH55_5811; dihydrolipoyl dehydrogenase: EKH55_1224, EKH55_2888, EKH55_3006; pyruvate dehydrogenase E2 component (dihydrolipoyllysine-residue acetyltransferase): EKH55_1221, EKH55_4885.
4. Enzyme N6-(dihydrolipoyl)lysine <=> Enzyme N6-(lipoyl)lysine. Enzyme N6-(dihydrolipoyl)lysine + NAD+ <=> Enzyme N6-(lipoyl)lysine + NADH + H+ (R07618, EC 1.8.1.4). Catalysed by dihydrolipoyl dehydrogenase: EKH55_1224, EKH55_2888, EKH55_3006.

Reaction sequence 2
1. Octanoyl-[acp] => [Lipoyl-carrier protein E2]-N6-octanoyl-L-lysine. Octanoyl-[acp] + Lipoyl-carrier protein E2 <=> [Lipoyl-carrier protein E2]-N6-octanoyl-L-lysine + Acyl-carrier protein (R12427, EC 2.3.1.181). Catalysed by lipoyl(octanoyl) transferase: EKH55_1163.
2. [Lipoyl-carrier protein E2]-N6-octanoyl-L-lysine => Enzyme N6-(dihydrolipoyl)lysine. [Lipoyl-carrier protein E2]-N6-octanoyl-L-lysine + [Fe-S] cluster scaffold protein carrying a [4Fe-4S]2+ cluster + 2 S-Adenosyl-L-methionine + 2 Reduced [2Fe-2S] ferredoxin + 8 H+ <=> Enzyme N6-(dihydrolipoyl)lysine + [Fe-S] cluster scaffold protein + 2 Hydrogen sulfide + 4 Fe2+ + 2 L-Methionine + 2 5'-Deoxyadenosine + 2 Oxidized [2Fe-2S] ferredoxin (R12423, EC 2.8.1.8). Catalysed by lipoyl synthase: EKH55_1226.
3. From the substrate of step 1: Octanoyl-[acp] => [Glycine cleavage system H]-N6-octanoyl-L-lysine. Octanoyl-[acp] + Glycine cleavage system H <=> [Glycine cleavage system H]-N6-octanoyl-L-lysine + Acyl-carrier protein (R12428, EC 2.3.1.181). Catalysed by lipoyl(octanoyl) transferase: EKH55_1163.
4. [Glycine cleavage system H]-N6-octanoyl-L-lysine => Dihydrolipoylprotein. [Glycine cleavage system H]-N6-octanoyl-L-lysine + [Fe-S] cluster scaffold protein carrying a [4Fe-4S]2+ cluster + 2 S-Adenosyl-L-methionine + 2 Reduced [2Fe-2S] ferredoxin + 8 H+ <=> Dihydrolipoylprotein + [Fe-S] cluster scaffold protein + 2 Hydrogen sulfide + 4 Fe2+ + 2 L-Methionine + 2 5'-Deoxyadenosine + 2 Oxidized [2Fe-2S] ferredoxin (R12424, EC 2.8.1.8). Catalysed by lipoyl synthase: EKH55_1226.

Reaction sequence 3
1. Glycine + Lipoylprotein <=> [Protein]-S8-aminomethyldihydrolipoyllysine + CO2 (R03425, EC 1.4.4.2). Catalysed by glycine cleavage system P protein (glycine dehydrogenase): EKH55_1515.
2. [Protein]-S8-aminomethyldihydrolipoyllysine + Tetrahydrofolate <=> Dihydrolipoylprotein + 5,10-Methylenetetrahydrofolate + Ammonia (R04125, EC 2.1.2.10). Catalysed by glycine cleavage system T protein (aminomethyltransferase): EKH55_1513, EKH55_4284, EKH55_4288.
3. Dihydrolipoylprotein <=> Lipoylprotein. Dihydrolipoylprotein + NAD+ <=> Lipoylprotein + NADH + H+ (R03815, EC 1.8.1.4). Catalysed by dihydrolipoyl dehydrogenase: EKH55_1224, EKH55_2888, EKH55_3006.
4. From the substrate of step 2: Glycine + Tetrahydrofolate => Ammonia + 5,10-Methylenetetrahydrofolate. Glycine + Tetrahydrofolate + NAD+ <=> 5,10-Methylenetetrahydrofolate + Ammonia + CO2 + NADH + H+ (R01221, EC 1.4.1.27). Catalysed by glycine cleavage system P protein (glycine dehydrogenase): EKH55_1515; dihydrolipoyl dehydrogenase: EKH55_1224, EKH55_2888, EKH55_3006; glycine cleavage system T protein (aminomethyltransferase): EKH55_1513, EKH55_4284, EKH55_4288; glycine cleavage system H protein: EKH55_1514.

Further reactions
* Links Enzyme N6-(dihydrolipoyl)lysine + 2-Methylpropanoyl-CoA and [Dihydrolipoyllysine-residue (2-methylpropanoyl)transferase] S-(2-methylpropanoyl)dihydrolipoyllysine. 2-Methylpropanoyl-CoA + Enzyme N6-(dihydrolipoyl)lysine <=> CoA + [Dihydrolipoyllysine-residue (2-methylpropanoyl)transferase] S-(2-methylpropanoyl)dihydrolipoyllysine (R02662, EC 2.3.1.168). Catalysed by 2-oxoisovalerate dehydrogenase E2 component (dihydrolipoyl transacylase): EKH55_2887.
* Links Enzyme N6-(dihydrolipoyl)lysine + (S)-2-Methylbutanoyl-CoA and [Dihydrolipoyllysine-residue (2-methylpropanoyl)transferase] S-(2-methylbutanoyl)dihydrolipoyllysine. (S)-2-Methylbutanoyl-CoA + Enzyme N6-(dihydrolipoyl)lysine <=> CoA + [Dihydrolipoyllysine-residue (2-methylpropanoyl)transferase] S-(2-methylbutanoyl)dihydrolipoyllysine (R03174, EC 2.3.1.168). Catalysed by 2-oxoisovalerate dehydrogenase E2 component (dihydrolipoyl transacylase): EKH55_2887.
* Links Enzyme N6-(dihydrolipoyl)lysine + 3-Methylbutanoyl-CoA and [Dihydrolipoyllysine-residue (2-methylpropanoyl)transferase] S-(3-methylbutanoyl)dihydrolipoyllysine. 3-Methylbutanoyl-CoA + Enzyme N6-(dihydrolipoyl)lysine <=> CoA + [Dihydrolipoyllysine-residue (2-methylpropanoyl)transferase] S-(3-methylbutanoyl)dihydrolipoyllysine (R04097, EC 2.3.1.168). Catalysed by 2-oxoisovalerate dehydrogenase E2 component (dihydrolipoyl transacylase): EKH55_2887.
* 2-Oxoglutarate + Thiamin diphosphate => 3-Carboxy-1-hydroxypropyl-ThPP. 2-Oxoglutarate + Thiamin diphosphate <=> 3-Carboxy-1-hydroxypropyl-ThPP + CO2 (R00621, EC 1.2.4.2). Catalysed by 2-oxoglutarate dehydrogenase E1 component: EKH55_3011.
* 3-Carboxy-1-hydroxypropyl-ThPP + Enzyme N6-(lipoyl)lysine <=> [Dihydrolipoyllysine-residue succinyltransferase] S-succinyldihydrolipoyllysine + Thiamin diphosphate (R03316, EC 1.2.4.2). Catalysed by 2-oxoglutarate dehydrogenase E1 component: EKH55_3011.
* Links Thiamin diphosphate + 3-Methyl-2-oxobutanoic acid and 2-Methyl-1-hydroxypropyl-ThPP. 3-Methyl-2-oxobutanoic acid + Thiamin diphosphate <=> 2-Methyl-1-hydroxypropyl-ThPP + CO2 (R07599, EC 1.2.4.4). Catalysed by 2-oxoisovalerate dehydrogenase E1 component subunit alpha: EKH55_2885; 2-oxoisovalerate dehydrogenase E1 component subunit beta: EKH55_2886; 2-oxoisovalerate dehydrogenase E1 component: EKH55_4840.
* Links 2-Methyl-1-hydroxypropyl-ThPP + Enzyme N6-(lipoyl)lysine and Thiamin diphosphate + [Dihydrolipoyllysine-residue (2-methylpropanoyl)transferase] S-(2-methylpropanoyl)dihydrolipoyllysine. 2-Methyl-1-hydroxypropyl-ThPP + Enzyme N6-(lipoyl)lysine <=> [Dihydrolipoyllysine-residue (2-methylpropanoyl)transferase] S-(2-methylpropanoyl)dihydrolipoyllysine + Thiamin diphosphate (R07600, EC 1.2.4.4). Catalysed by 2-oxoisovalerate dehydrogenase E1 component subunit alpha: EKH55_2885; 2-oxoisovalerate dehydrogenase E1 component subunit beta: EKH55_2886; 2-oxoisovalerate dehydrogenase E1 component: EKH55_4840.
* Links Thiamin diphosphate + 4-Methyl-2-oxopentanoate and 3-Methyl-1-hydroxybutyl-ThPP. 4-Methyl-2-oxopentanoate + Thiamin diphosphate <=> 3-Methyl-1-hydroxybutyl-ThPP + CO2 (R07601, EC 1.2.4.4). Catalysed by 2-oxoisovalerate dehydrogenase E1 component subunit alpha: EKH55_2885; 2-oxoisovalerate dehydrogenase E1 component subunit beta: EKH55_2886; 2-oxoisovalerate dehydrogenase E1 component: EKH55_4840.
* Links 3-Methyl-1-hydroxybutyl-ThPP + Enzyme N6-(lipoyl)lysine and Thiamin diphosphate + [Dihydrolipoyllysine-residue (2-methylpropanoyl)transferase] S-(3-methylbutanoyl)dihydrolipoyllysine. 3-Methyl-1-hydroxybutyl-ThPP + Enzyme N6-(lipoyl)lysine <=> [Dihydrolipoyllysine-residue (2-methylpropanoyl)transferase] S-(3-methylbutanoyl)dihydrolipoyllysine + Thiamin diphosphate (R07602, EC 1.2.4.4). Catalysed by 2-oxoisovalerate dehydrogenase E1 component subunit alpha: EKH55_2885; 2-oxoisovalerate dehydrogenase E1 component subunit beta: EKH55_2886; 2-oxoisovalerate dehydrogenase E1 component: EKH55_4840.
* Links Thiamin diphosphate + (S)-3-Methyl-2-oxopentanoic acid and 2-Methyl-1-hydroxybutyl-ThPP. (S)-3-Methyl-2-oxopentanoic acid + Thiamin diphosphate <=> 2-Methyl-1-hydroxybutyl-ThPP + CO2 (R07603, EC 1.2.4.4). Catalysed by 2-oxoisovalerate dehydrogenase E1 component subunit alpha: EKH55_2885; 2-oxoisovalerate dehydrogenase E1 component subunit beta: EKH55_2886; 2-oxoisovalerate dehydrogenase E1 component: EKH55_4840.
* Links 2-Methyl-1-hydroxybutyl-ThPP + Enzyme N6-(lipoyl)lysine and Thiamin diphosphate + [Dihydrolipoyllysine-residue (2-methylpropanoyl)transferase] S-(2-methylbutanoyl)dihydrolipoyllysine. 2-Methyl-1-hydroxybutyl-ThPP + Enzyme N6-(lipoyl)lysine <=> [Dihydrolipoyllysine-residue (2-methylpropanoyl)transferase] S-(2-methylbutanoyl)dihydrolipoyllysine + Thiamin diphosphate (R07604, EC 1.2.4.4). Catalysed by 2-oxoisovalerate dehydrogenase E1 component subunit alpha: EKH55_2885; 2-oxoisovalerate dehydrogenase E1 component subunit beta: EKH55_2886; 2-oxoisovalerate dehydrogenase E1 component: EKH55_4840.
* [Dihydrolipoyllysine-residue succinyltransferase] S-glutaryldihydrolipoyllysine => Enzyme N6-(dihydrolipoyl)lysine + Glutaryl-CoA. Glutaryl-CoA + Enzyme N6-(dihydrolipoyl)lysine <=> CoA + [Dihydrolipoyllysine-residue succinyltransferase] S-glutaryldihydrolipoyllysine (R02571, EC 2.3.1.61). Catalysed by 2-oxoglutarate dehydrogenase E2 component (dihydrolipoamide succinyltransferase): EKH55_3010, EKH55_4839.
* [Dihydrolipoyllysine-residue succinyltransferase] S-succinyldihydrolipoyllysine => Succinyl-CoA + Enzyme N6-(dihydrolipoyl)lysine. Succinyl-CoA + Enzyme N6-(dihydrolipoyl)lysine <=> CoA + [Dihydrolipoyllysine-residue succinyltransferase] S-succinyldihydrolipoyllysine (R02570, EC 2.3.1.61). Catalysed by 2-oxoglutarate dehydrogenase E2 component (dihydrolipoamide succinyltransferase): EKH55_3010, EKH55_4839.

The pathway described above: Lipoic acid metabolism - Sinorhizobium alkalisoli
KEGG pathway eak00785
Class: Metabolism > Metabolism of cofactors and vitamins

Modules complete in this genome
* Glycine cleavage system (M00621)
* Pyruvate oxidation, pyruvate => acetyl-CoA (M00307)
* Lipoic acid biosynthesis, plants and bacteria, octanoyl-ACP => dihydrolipoyl-E2/H (M00881)
